Hexose metabolism in Geococcyx californianus

Class: Carbohydrate metabolism. Proteins placed by automatic annotation (unreviewed entries).

Member: aldose 1-epimerase (EC 5.1.3.3). Genes: Galm (GEOCAL_R03891, A0A7K4IY09)
  alpha-D-glucose = beta-D-glucose [RHEA:10264]
  alpha-D-galactose = beta-D-galactose [RHEA:28675]
Member: hexokinase (EC 2.7.1.1); glucokinase (EC 2.7.1.2). Genes: Hk1_0 (GEOCAL_R02850, A0A7K4IXS2), Hk3 (GEOCAL_R13555, A0A7K4J2A1)
  D-glucose + ATP = D-glucose 6-phosphate + ADP + H(+) [RHEA:17825]
  a D-hexose + ATP = a D-hexose 6-phosphate + ADP + H(+) [RHEA:22740]
Member: hexokinase (EC 2.7.1.1); glucokinase (EC 2.7.1.2). Genes: Hk2 (GEOCAL_R01456, A0A7K4J5J8), Hk1_1 (GEOCAL_R09577, A0A7K4JL60), Gck (GEOCAL_R02298, A0A7K4JRS2)
  D-glucose + ATP = D-glucose 6-phosphate + ADP + H(+) [RHEA:17825]
  a D-hexose + ATP = a D-hexose 6-phosphate + ADP + H(+) [RHEA:22740]
  D-fructose + ATP = D-fructose 6-phosphate + ADP + H(+) [RHEA:16125]
